A KEGG organism pathway
Organism: Hypericibacter terrae (Prokaryotes > Bacteria > Alphaproteobacteria > Hypericibacter)
Projected from a reference pathway through KEGG orthologs, so not all of it need apply to this organism.

[Reaction sequence 1]
1. L-Aspartate => 4-Phospho-L-aspartate. ATP + L-Aspartate <=> ADP + 4-Phospho-L-aspartate (R00480, EC 2.7.2.4). Catalysed by aspartate kinase: FRZ44_44680.
2. 4-Phospho-L-aspartate => L-Aspartate 4-semialdehyde. L-Aspartate 4-semialdehyde + Orthophosphate + NADP+ <=> 4-Phospho-L-aspartate + NADPH + H+ (R02291, EC 1.2.1.11). Catalysed by aspartate-semialdehyde dehydrogenase: asd (FRZ44_48940).
3. L-Aspartate 4-semialdehyde <=> L-Homoserine. L-Homoserine + NAD+ <=> L-Aspartate 4-semialdehyde + NADH + H+ (R01773, EC 1.1.1.3). Catalysed by homoserine dehydrogenase: FRZ44_21220. Alternatively: L-Homoserine + NADP+ <=> L-Aspartate 4-semialdehyde + NADPH + H+ (R01775, EC 1.1.1.3). Catalysed by homoserine dehydrogenase: FRZ44_21220.
4. L-Homoserine => O-Phospho-L-homoserine. ATP + L-Homoserine <=> ADP + O-Phospho-L-homoserine (R01771, EC 2.7.1.39). Catalysed by homoserine kinase type II: thrB (FRZ44_07960).
5. O-Phospho-L-homoserine => L-Threonine. O-Phospho-L-homoserine + H2O <=> L-Threonine + Orthophosphate (R01466, EC 4.2.3.1). Catalysed by threonine synthase: FRZ44_52680, FRZ44_07890.

[Reaction sequence 2]
1. 3-Phospho-D-glycerate <=> 3-Phosphonooxypyruvate. 3-Phospho-D-glycerate + NAD+ <=> 3-Phosphonooxypyruvate + NADH + H+ (R01513, EC 1.1.1.95). Catalysed by D-3-phosphoglycerate dehydrogenase / 2-oxoglutarate reductase: FRZ44_17620, serA (FRZ44_51750).
2. 3-Phosphonooxypyruvate <=> O-Phospho-L-serine. O-Phospho-L-serine + 2-Oxoglutarate <=> 3-Phosphonooxypyruvate + L-Glutamate (R04173, EC 2.6.1.52). Catalysed by phosphoserine aminotransferase: FRZ44_51760.
3. O-Phospho-L-serine => L-Serine. O-Phospho-L-serine + H2O <=> L-Serine + Orthophosphate (R00582, EC 3.1.3.3). Catalysed by phosphoserine phosphatase: serB (FRZ44_51770).

[Reaction sequence 3]
1. Glycine + Lipoylprotein <=> [Protein]-S8-aminomethyldihydrolipoyllysine + CO2 (R03425, EC 1.4.4.2). Catalysed by glycine cleavage system P protein (glycine dehydrogenase) subunit 1: gcvPA (FRZ44_08010); glycine cleavage system P protein (glycine dehydrogenase) subunit 2: FRZ44_08030.
2. [Protein]-S8-aminomethyldihydrolipoyllysine + Tetrahydrofolate <=> Dihydrolipoylprotein + 5,10-Methylenetetrahydrofolate + Ammonia (R04125, EC 2.1.2.10). Catalysed by glycine cleavage system T protein (aminomethyltransferase): FRZ44_07990, FRZ44_15540, FRZ44_22590.
3. Dihydrolipoylprotein => Lipoylprotein. Dihydrolipoylprotein + NAD+ <=> Lipoylprotein + NADH + H+ (R03815, EC 1.8.1.4). Catalysed by dihydrolipoyl dehydrogenase: lpdA (FRZ44_48670), FRZ44_25360.
4. From the substrate of step 2: Glycine + Tetrahydrofolate => Ammonia + 5,10-Methylenetetrahydrofolate. Glycine + Tetrahydrofolate + NAD+ <=> 5,10-Methylenetetrahydrofolate + Ammonia + CO2 + NADH + H+ (R01221, EC 1.4.1.27). Catalysed by glycine cleavage system P protein (glycine dehydrogenase) subunit 1: gcvPA; glycine cleavage system P protein (glycine dehydrogenase) subunit 2: FRZ44_08030; dihydrolipoyl dehydrogenase: lpdA, FRZ44_25360; glycine cleavage system T protein (aminomethyltransferase): FRZ44_07990, FRZ44_15540, FRZ44_22590; glycine cleavage system H protein: gcvH (FRZ44_08000).

[Reaction sequence 4]
1. L-Serine + L-Homocysteine => L-Cystathionine. L-Serine + L-Homocysteine <=> L-Cystathionine + H2O (R01290, EC 4.2.1.22). Catalysed by cystathionine beta-synthase: FRZ44_30130.
2. L-Cystathionine <=> L-Cysteine. L-Cystathionine + H2O <=> L-Cysteine + Ammonia + 2-Oxobutanoate (R01001, EC 4.4.1.1). Catalysed by cystathionine gamma-lyase: FRZ44_30140.

[Reaction sequence 5 (genes listed for only part of it)]
1. Betaine => N,N-Dimethylglycine. Reaction R13016. No gene is listed for this step.
2. N,N-Dimethylglycine => Sarcosine. N,N-Dimethylglycine + Tetrahydrofolate + Electron-transferring flavoprotein <=> Sarcosine + 5,10-Methylenetetrahydrofolate + Reduced electron-transferring flavoprotein (R01565, EC 1.5.8.4). Catalysed by dimethylglycine dehydrogenase: FRZ44_31630, FRZ44_36700, FRZ44_34370.
3. Sarcosine => Glycine. Sarcosine + H2O + Oxygen <=> Glycine + Formaldehyde + Hydrogen peroxide (R00610, EC 1.5.3.1). Catalysed by sarcosine oxidase: FRZ44_45390; sarcosine oxidase, subunit alpha: FRZ44_30310, soxA (FRZ44_31670); sarcosine oxidase, subunit beta: soxB-2 (FRZ44_30330), soxB (FRZ44_31650); sarcosine oxidase, subunit delta: soxD-2 (FRZ44_30320), soxD (FRZ44_31660); sarcosine oxidase, subunit gamma: FRZ44_30300, soxG (FRZ44_31680). Alternatively: Sarcosine + Tetrahydrofolate + Oxygen <=> Glycine + 5,10-Methylenetetrahydrofolate + Hydrogen peroxide (R12967, EC 1.5.3.24). Catalysed by sarcosine oxidase, subunit alpha: FRZ44_30310, soxA; sarcosine oxidase, subunit beta: soxB-2, soxB; sarcosine oxidase, subunit delta: soxD-2, soxD; sarcosine oxidase, subunit gamma: FRZ44_30300, soxG.
4. Glycine <=> L-Serine. 5,10-Methylenetetrahydrofolate + Glycine + H2O <=> Tetrahydrofolate + L-Serine (R00945, EC 2.1.2.1). Catalysed by glycine hydroxymethyltransferase: glyA2 (FRZ44_20580).
5. L-Serine => Pyruvate. L-Serine <=> Pyruvate + Ammonia (R00220, EC 4.3.1.19). Catalysed by threonine dehydratase: FRZ44_30120, FRZ44_00500, ilvA (FRZ44_20110).

[Reaction sequence 6 (genes listed for only part of it)]
1. Ectoine => N(alpha)-Acetyl-L-2,4-diaminobutyrate. Ectoine + H2O <=> N(alpha)-Acetyl-L-2,4-diaminobutyrate (R09800, EC 3.5.4.44). Catalysed by ectoine hydrolase: FRZ44_00880, FRZ44_08400.
2. N(alpha)-Acetyl-L-2,4-diaminobutyrate => L-2,4-Diaminobutanoate. N(alpha)-Acetyl-L-2,4-diaminobutyrate + H2O <=> L-2,4-Diaminobutanoate + Acetate (R09801, EC 3.5.1.125). Catalysed by N2-acetyl-L-2,4-diaminobutanoate deacetylase: FRZ44_47060.
3. L-2,4-Diaminobutanoate => L-Aspartate 4-semialdehyde. Reaction R06977. No gene is listed for this step.
4. L-Aspartate 4-semialdehyde => L-Aspartate. Reaction R09805. No gene is listed for this step.

[Further reactions]
* Choline => Betaine aldehyde. Choline + Acceptor <=> Betaine aldehyde + Reduced acceptor (R01025, EC 1.1.99.1). Catalysed by choline dehydrogenase: betA (FRZ44_32000), betA (FRZ44_38810), FRZ44_07860, FRZ44_43590.
* 5-Hydroxyectoine <=> (2S,3S)-2-Acetamido-3-hydroxy-4-aminobutyrate. 5-Hydroxyectoine + H2O <=> (2S,3S)-2-Acetamido-3-hydroxy-4-aminobutyrate (R13638, EC 3.5.4.44). Catalysed by ectoine hydrolase: FRZ44_00880, FRZ44_08400.
* (2S,3S)-2-Acetamido-3-hydroxy-4-aminobutyrate => 4-Amino-L-allothreonine. (2S,3S)-2-Acetamido-3-hydroxy-4-aminobutyrate + H2O <=> 4-Amino-L-allothreonine + Acetate (R13639, EC 3.5.1.125). Catalysed by N2-acetyl-L-2,4-diaminobutanoate deacetylase: FRZ44_47060.
* L-Threonine <=> Glycine. L-Threonine <=> Glycine + Acetaldehyde (R00751, EC 4.1.2.48). Catalysed by threonine aldolase: FRZ44_41000.
* Glycine <=> L-2-Amino-3-oxobutanoic acid. Acetyl-CoA + Glycine <=> CoA + L-2-Amino-3-oxobutanoic acid (R00371, EC 2.3.1.29). Catalysed by glycine C-acetyltransferase: kbl (FRZ44_10130).
* Aminoacetone => Methylglyoxal. Aminoacetone + H2O + Oxygen <=> Methylglyoxal + Ammonia + Hydrogen peroxide (R02529, EC 1.4.3.4). Catalysed by monoamine oxidase: FRZ44_13640.
* Glycine <=> Glyoxylate. Glycine + 2-Oxoglutarate <=> Glyoxylate + L-Glutamate (R00372, EC 2.6.1.44). Catalysed by alanine-glyoxylate transaminase / serine-glyoxylate transaminase / serine-pyruvate transaminase: FRZ44_01660.
* Glycine => 5-Aminolevulinate. Succinyl-CoA + Glycine <=> 5-Aminolevulinate + CoA + CO2 (R00830, EC 2.3.1.37). Catalysed by 5-aminolevulinate synthase: FRZ44_36630.
* Glycine <=> L-Allothreonine. L-Allothreonine <=> Glycine + Acetaldehyde (R06171, EC 4.1.2.48). Catalysed by threonine aldolase: FRZ44_41000.
* L-Threonine => 2-Oxobutanoate. L-Threonine <=> 2-Oxobutanoate + Ammonia (R00996, EC 4.3.1.19). Catalysed by threonine dehydratase: FRZ44_30120, FRZ44_00500, ilvA.
* L-Threonine => L-2-Amino-3-oxobutanoic acid. L-Threonine + NAD+ <=> L-2-Amino-3-oxobutanoic acid + NADH + H+ (R01465, EC 1.1.1.103). Catalysed by threonine 3-dehydrogenase: tdh (FRZ44_10140).
* L-Serine <=> Hydroxypyruvate. L-Serine + Pyruvate <=> Hydroxypyruvate + L-Alanine (R00585, EC 2.6.1.51). Catalysed by alanine-glyoxylate transaminase / serine-glyoxylate transaminase / serine-pyruvate transaminase: FRZ44_01660.
* L-Serine <=> Glycine. L-Serine + Glyoxylate <=> Hydroxypyruvate + Glycine (R00588, EC 2.6.1.45). Catalysed by alanine-glyoxylate transaminase / serine-glyoxylate transaminase / serine-pyruvate transaminase: FRZ44_01660.
* L-Serine => L-Cysteine. L-Serine + Hydrogen sulfide <=> L-Cysteine + H2O (R00891, EC 4.2.1.22). Catalysed by cystathionine beta-synthase: FRZ44_30130.
* L-Serine => Phosphatidylserine. CDP-diacylglycerol + L-Serine <=> CMP + Phosphatidylserine (R01800, EC 2.7.8.8). Catalysed by CDP-diacylglycerol---serine O-phosphatidyltransferase: FRZ44_35000.
* L-Serine => L-Tryptophan. L-Serine + Indoleglycerol phosphate <=> L-Tryptophan + D-Glyceraldehyde 3-phosphate + H2O (R02722, EC 4.2.1.20). Catalysed by tryptophan synthase alpha chain: trpA (FRZ44_01700); tryptophan synthase beta chain: trpB (FRZ44_01710).
* D-Glycerate <=> Hydroxypyruvate. D-Glycerate + NAD+ <=> Hydroxypyruvate + NADH + H+ (R01388, EC 1.1.1.81). Catalysed by glyoxylate/hydroxypyruvate reductase: FRZ44_04300.
* D-Glycerate <=> Hydroxypyruvate. D-Glycerate + NADP+ <=> Hydroxypyruvate + NADPH + H+ (R01392, EC 1.1.1.79, 1.1.1.81). Catalysed by glyoxylate/hydroxypyruvate reductase: FRZ44_04300.
* D-Glycerate => 2-Phospho-D-glycerate. D-Glycerate + ATP <=> 2-Phospho-D-glycerate + ADP (R08572, EC 2.7.1.165). Catalysed by glycerate 2-kinase: FRZ44_42050.
* 2-Phospho-D-glycerate <=> 3-Phospho-D-glycerate (R01518, EC 5.4.2.12). Catalysed by 2,3-bisphosphoglycerate-independent phosphoglycerate mutase: gpmI (FRZ44_48460).

Name of this pathway: Glycine, serine and threonine metabolism - Hypericibacter terrae
KEGG pathway htq00260
Class: Metabolism > Amino acid metabolism

[Modules complete in this genome]
* Serine biosynthesis, glycerate-3P => serine (M00020)
* Cysteine biosynthesis, homocysteine + serine => cysteine (M00338)
* Threonine biosynthesis, aspartate => homoserine => threonine (M00018)
* Glycine cleavage system (M00621)
